A KEGG organism pathway
Organism: Yersinia frederiksenii (Prokaryotes > Bacteria > Enterobacteria > Yersinia)
Genes are placed on KEGG's reference pathway by orthology. The organism may not use every step.

[Reactions]
L-Tryptophan => Indole. L-Tryptophan + H2O <=> Indole + Pyruvate + Ammonia (R00673, EC 4.1.99.1). Catalysed by tryptophanase: tnaA (AW19_3989).
3-Hydroxyanthranilate => Cinnavalininate. 2 3-Hydroxyanthranilate + 4 Oxygen <=> Cinnavalininate + 2 Superoxide + 2 Hydrogen peroxide + 2 H+ (R02670, EC 1.11.1.6). Catalysed by catalase: katA (AW19_1830).
2-Oxoadipate => Glutaryl-CoA. 2-Oxoadipate + CoA + NAD+ <=> Glutaryl-CoA + CO2 + NADH + H+ (R01933, EC 1.2.1.-). Catalysed by dihydrolipoyl dehydrogenase: AW19_3080, lpdA (AW19_4036); 2-oxoglutarate dehydrogenase E2 component (dihydrolipoamide succinyltransferase): sucB (AW19_516).
Crotonoyl-CoA => (S)-3-Hydroxybutanoyl-CoA. (S)-3-Hydroxybutanoyl-CoA <=> Crotonoyl-CoA + H2O (R03026, EC 4.2.1.17). Catalysed by 3-hydroxyacyl-CoA dehydrogenase / enoyl-CoA hydratase / 3-hydroxybutyryl-CoA epimerase: fadJ (AW19_1926); 3-hydroxyacyl-CoA dehydrogenase / enoyl-CoA hydratase / 3-hydroxybutyryl-CoA epimerase / enoyl-CoA isomerase: fadB (AW19_2936).
(S)-3-Hydroxybutanoyl-CoA => Acetoacetyl-CoA. (S)-3-Hydroxybutanoyl-CoA + NAD+ <=> Acetoacetyl-CoA + NADH + H+ (R01975, EC 1.1.1.35). Catalysed by 3-hydroxyacyl-CoA dehydrogenase / enoyl-CoA hydratase / 3-hydroxybutyryl-CoA epimerase: fadJ; 3-hydroxyacyl-CoA dehydrogenase / enoyl-CoA hydratase / 3-hydroxybutyryl-CoA epimerase / enoyl-CoA isomerase: fadB.

The pathway described above: Tryptophan metabolism - Yersinia frederiksenii
KEGG pathway yfr00380
Class: Metabolism > Amino acid metabolism
